# Protein biosynthesis > mRNA quality control > NGD No-Go Decay > DOM34-HBS1 aberrant mRNA detection complex

Organism: Miscanthus sinensis
Source: MapMan bin assignment (PLAZA 5.0)

Protein biosynthesis > mRNA quality control > NGD No-Go Decay > DOM34-HBS1 aberrant mRNA detection complex > component DOM34/LML1 (2):
Misin11G238800 Misin12G258900

Protein biosynthesis > mRNA quality control > NGD No-Go Decay > DOM34-HBS1 aberrant mRNA detection complex > GTPase component HBS1/SPL33/SKI7 (4):
Misin11G178100, Misin11G249900, Misin12G220800, Misin12G275600

Identifier: 17.3.3.1
Parent bin: Protein biosynthesis > mRNA quality control > NGD No-Go Decay
Child terms with annotated genes: Protein biosynthesis > mRNA quality control > NGD No-Go Decay > DOM34-HBS1 aberrant mRNA detection complex > component DOM34/LML1 (2); Protein biosynthesis > mRNA quality control > NGD No-Go Decay > DOM34-HBS1 aberrant mRNA detection complex > GTPase component HBS1/SPL33/SKI7 (4)
